One subsystem of EMBL GEMs Sphingomonas taxi ATCC 55669, a genome-scale metabolic model of Sphingomonas taxi ATCC 55669: 11 reactions and 7 genes.
The model file names no subsystems; reactions are grouped by the subsystem or pathway that their identifiers have in BiGG, VMH, KEGG or MetaCyc, so a group may be only a fragment of its pathway.

1. Murein D,D-carboxypeptidase (murein5p3p) (periplasm), EC 3.4.16.4
   H2O + Two linked disacharide pentapeptide and tripeptide murein units (uncrosslinked, middle of chain) => D-Alanine + Two linked disacharide tetrapeptide and tripeptide murein units (uncrosslinked, middle of chain)  (periplasm)
   Genes: WP_038659370.1

2. Murein polymerizing transglycosylase
   2 Undecaprenyl-diphospho-N-acetylmuramoyl-(N-acetylglucosamine)-L-ala-D-glu-meso-2,6-diaminopimeloyl-D-ala-D-ala [cytosol] => 2 H+ [cytosol] + 2 Undecaprenyl diphosphate [cytosol] + Two linked disacharide pentapeptide murein units (uncrosslinked, middle of chain) [periplasm]
   Genes: WP_038660991.1 or WP_038661170.1 or WP_038662181.1 or WP_081974462.1 or (WP_038658794.1 and WP_038660991.1)

3. Murein crosslinking transpeptidase 1A:(A2pm->D-ala) (periplasm)
   Two linked disacharide pentapeptide murein units (uncrosslinked, middle of chain) => D-Alanine + Two disacharide linked murein units, pentapeptide crosslinked tetrapeptide (A2pm->D-ala) (middle of chain)  (periplasm)
   Genes: WP_038660991.1 or WP_038662181.1 or WP_052075777.1

4. Murein D,D-carboxypeptidase (murein5px4p) (periplasm), EC 3.4.16.4
   H2O + Two disacharide linked murein units, pentapeptide crosslinked tetrapeptide (A2pm->D-ala) (middle of chain) => D-Alanine + Two disacharide linked murein units, tetrapeptide corsslinked tetrapeptide (A2pm->D-ala) (middle of chain)  (periplasm)
   Genes: WP_038659370.1

5. Murein crosslinking transpeptidase 1B:(A2pm->A2pm) (periplasm)
   Two linked disacharide pentapeptide murein units (uncrosslinked, middle of chain) => D-Alanyl-D-alanine + Two disacharide linked murein units, pentapeptide corsslinked tripeptide (A2pm->A2pm) (middle of chain)  (periplasm)
   Genes: WP_038660991.1 or WP_052075777.1

6. Murein L,D-carboxypeptidase (murein5px3p) (periplasm), EC 3.4.17.13
   H2O + Two disacharide linked murein units, pentapeptide corsslinked tripeptide (A2pm->A2pm) (middle of chain) => D-Alanyl-D-alanine + Two disacharide linked murein units, tripeptide crosslinked tripeptide (A2pm->A2pm) (middle of chain)  (periplasm)

7. Murein D,D-carboxypeptidase (murein5p5p) (periplasm), EC 3.4.16.4
   H2O + Two linked disacharide pentapeptide murein units (uncrosslinked, middle of chain) => D-Alanine + Two linked disacharide pentapeptide and tetrapeptide murein units (uncrosslinked, middle of chain)  (periplasm)
   Genes: WP_038659370.1

8. Murein D,D-carboxypeptidase (murein5p4p) (periplasm), EC 3.4.16.4
   H2O + Two linked disacharide pentapeptide and tetrapeptide murein units (uncrosslinked, middle of chain) => D-Alanine + Two linked disacharide tetrapeptide murein units (uncrosslinked, middle of chain)  (periplasm)
   Genes: WP_038659370.1

9. Murein polymerizing transglycosylase 2 (three linked units)
   Undecaprenyl-diphospho-N-acetylmuramoyl-(N-acetylglucosamine)-L-ala-D-glu-meso-2,6-diaminopimeloyl-D-ala-D-ala [cytosol] + Two linked disacharide pentapeptide murein units (uncrosslinked, middle of chain) [periplasm] => H+ [cytosol] + Undecaprenyl diphosphate [cytosol] + Three linked disacharide pentapeptide murein units (uncrosslinked, middle of chain) [periplasm]
   Genes: WP_038660991.1 or (WP_038658794.1 and WP_038660991.1)

10. Murein crosslinking transpeptidase 1A:(A2pm->D-ala) (periplasm)
   Three linked disacharide pentapeptide murein units (uncrosslinked, middle of chain) => 2 D-Alanine + Three disacharide linked murein units (pentapeptide crosslinked tetrapeptide (A2pm->D-ala) tetrapeptide corsslinked tetrapeptide (A2pm->D-ala)) (middle of chain)  (periplasm)
   Genes: WP_038660991.1 or WP_038662181.1 or WP_052075777.1

11. Murein D,D-carboxypeptidase (murein5px4px4p) (periplasm), EC 3.4.16.4
   H2O + Three disacharide linked murein units (pentapeptide crosslinked tetrapeptide (A2pm->D-ala) tetrapeptide corsslinked tetrapeptide (A2pm->D-ala)) (middle of chain) => D-Alanine + Three disacharide linked murein units (tetrapeptide crosslinked tetrapeptide (A2pm->D-ala) & tetrapeptide corsslinked tetrapeptide (A2pm->D-ala)) (middle of chain)  (periplasm)
   Genes: WP_038659370.1

Genes: WP_038660991.1, WP_038662181.1, WP_052075777.1, WP_038659370.1, WP_038661170.1, WP_081974462.1, WP_038658794.1

Subsystem: Murein Biosynthesis